A KEGG organism pathway
Organism: Odocoileus virginianus (white-tailed deer) (Eukaryotes > Animals > Mammals > Artiodactyla)
Projected from a reference pathway through KEGG orthologs, so not all of it need apply to this organism.

Reaction sequence 1
1) Pyruvate + Thiamin diphosphate => 2-(alpha-Hydroxyethyl)thiamine diphosphate. Pyruvate + Thiamin diphosphate <=> 2-(alpha-Hydroxyethyl)thiamine diphosphate + CO2 (R00014, EC 1.2.4.1). Catalysed by pyruvate dehydrogenase E1 component subunit alpha: PDHA2 (110146502), PDHA1 (110151133), 139039116; pyruvate dehydrogenase E1 component subunit beta: PDHB (110133460), 139035890.
2) 2-(alpha-Hydroxyethyl)thiamine diphosphate + Enzyme N6-(lipoyl)lysine <=> [Dihydrolipoyllysine-residue acetyltransferase] S-acetyldihydrolipoyllysine + Thiamin diphosphate (R03270, EC 1.2.4.1). Catalysed by pyruvate dehydrogenase E1 component subunit alpha: PDHA2, PDHA1, 139039116; pyruvate dehydrogenase E1 component subunit beta: PDHB, 139035890.
3) [Dihydrolipoyllysine-residue acetyltransferase] S-acetyldihydrolipoyllysine => Acetyl-CoA + Enzyme N6-(dihydrolipoyl)lysine. Acetyl-CoA + Enzyme N6-(dihydrolipoyl)lysine <=> CoA + [Dihydrolipoyllysine-residue acetyltransferase] S-acetyldihydrolipoyllysine (R02569, EC 2.3.1.12). Catalysed by pyruvate dehydrogenase E2 component (dihydrolipoyllysine-residue acetyltransferase): DLAT (110130334).
Alternative to steps 1-3: Pyruvate => Acetyl-CoA. Pyruvate + CoA + NAD+ <=> Acetyl-CoA + CO2 + NADH + H+ (R00209, EC 1.2.1.104). Catalysed by pyruvate dehydrogenase E1 component subunit alpha: PDHA2, PDHA1, 139039116; pyruvate dehydrogenase E1 component subunit beta: PDHB, 139035890; dihydrolipoyl dehydrogenase: DLD (110130606); pyruvate dehydrogenase E2 component (dihydrolipoyllysine-residue acetyltransferase): DLAT.
4) Enzyme N6-(dihydrolipoyl)lysine <=> Enzyme N6-(lipoyl)lysine. Enzyme N6-(dihydrolipoyl)lysine + NAD+ <=> Enzyme N6-(lipoyl)lysine + NADH + H+ (R07618, EC 1.8.1.4). Catalysed by dihydrolipoyl dehydrogenase: DLD.

Reaction sequence 2
1) Glycine + Lipoylprotein <=> [Protein]-S8-aminomethyldihydrolipoyllysine + CO2 (R03425, EC 1.4.4.2). Catalysed by glycine cleavage system P protein (glycine dehydrogenase): GLDC (110144609).
2) [Protein]-S8-aminomethyldihydrolipoyllysine + Tetrahydrofolate <=> Dihydrolipoylprotein + 5,10-Methylenetetrahydrofolate + Ammonia (R04125, EC 2.1.2.10). Catalysed by glycine cleavage system T protein (aminomethyltransferase): AMT (110152253).
3) Dihydrolipoylprotein <=> Lipoylprotein. Dihydrolipoylprotein + NAD+ <=> Lipoylprotein + NADH + H+ (R03815, EC 1.8.1.4). Catalysed by dihydrolipoyl dehydrogenase: DLD.
4) From the substrate of step 2: Glycine + Tetrahydrofolate => Ammonia + 5,10-Methylenetetrahydrofolate. Glycine + Tetrahydrofolate + NAD+ <=> 5,10-Methylenetetrahydrofolate + Ammonia + CO2 + NADH + H+ (R01221, EC 1.4.1.27). Catalysed by glycine cleavage system P protein (glycine dehydrogenase): GLDC; dihydrolipoyl dehydrogenase: DLD; glycine cleavage system T protein (aminomethyltransferase): AMT; glycine cleavage system H protein: GCSH (110143933), 139029725.

Reaction sequence 3
1) Octanoyl-[acp] => [Glycine cleavage system H]-N6-octanoyl-L-lysine. Octanoyl-[acp] + Glycine cleavage system H <=> [Glycine cleavage system H]-N6-octanoyl-L-lysine + Acyl-carrier protein (R12428, EC 2.3.1.181). Catalysed by lipoyl(octanoyl) transferase 2: LIPT2 (110128857).
2) [Glycine cleavage system H]-N6-octanoyl-L-lysine => Dihydrolipoylprotein. [Glycine cleavage system H]-N6-octanoyl-L-lysine + [Fe-S] cluster scaffold protein carrying a [4Fe-4S]2+ cluster + 2 S-Adenosyl-L-methionine + 2 Reduced [2Fe-2S] ferredoxin + 8 H+ <=> Dihydrolipoylprotein + [Fe-S] cluster scaffold protein + 2 Hydrogen sulfide + 4 Fe2+ + 2 L-Methionine + 2 5'-Deoxyadenosine + 2 Oxidized [2Fe-2S] ferredoxin (R12424, EC 2.8.1.8). Catalysed by lipoyl synthase: LIAS (110128252).
3) Dihydrolipoylprotein => Enzyme N6-(dihydrolipoyl)lysine. Dihydrolipoylprotein + Lipoyl-carrier protein E2 <=> Glycine cleavage system H + Enzyme N6-(dihydrolipoyl)lysine (R12432, EC 2.3.1.204). Catalysed by lipoyltransferase 1: LIPT1 (110143061).

Reaction sequence 4
1) Octanoyl-[acp] => [Lipoyl-carrier protein E2]-N6-octanoyl-L-lysine. Octanoyl-[acp] + Lipoyl-carrier protein E2 <=> [Lipoyl-carrier protein E2]-N6-octanoyl-L-lysine + Acyl-carrier protein (R12427, EC 2.3.1.181). Catalysed by lipoyltransferase 1: LIPT1.
2) [Lipoyl-carrier protein E2]-N6-octanoyl-L-lysine => Enzyme N6-(dihydrolipoyl)lysine. [Lipoyl-carrier protein E2]-N6-octanoyl-L-lysine + [Fe-S] cluster scaffold protein carrying a [4Fe-4S]2+ cluster + 2 S-Adenosyl-L-methionine + 2 Reduced [2Fe-2S] ferredoxin + 8 H+ <=> Enzyme N6-(dihydrolipoyl)lysine + [Fe-S] cluster scaffold protein + 2 Hydrogen sulfide + 4 Fe2+ + 2 L-Methionine + 2 5'-Deoxyadenosine + 2 Oxidized [2Fe-2S] ferredoxin (R12423, EC 2.8.1.8). Catalysed by lipoyl synthase: LIAS.
3) From the substrate of step 1: Octanoyl-[acp] => [Glycine cleavage system H]-N6-octanoyl-L-lysine. Reaction R12428 (LIPT2), as in step 1 of reaction sequence 3.
4) [Glycine cleavage system H]-N6-octanoyl-L-lysine => Dihydrolipoylprotein. Reaction R12424 (LIAS), as in step 2 of reaction sequence 3.

Further reactions
Links Enzyme N6-(dihydrolipoyl)lysine + 2-Methylpropanoyl-CoA and [Dihydrolipoyllysine-residue (2-methylpropanoyl)transferase] S-(2-methylpropanoyl)dihydrolipoyllysine. 2-Methylpropanoyl-CoA + Enzyme N6-(dihydrolipoyl)lysine <=> CoA + [Dihydrolipoyllysine-residue (2-methylpropanoyl)transferase] S-(2-methylpropanoyl)dihydrolipoyllysine (R02662, EC 2.3.1.168). Catalysed by 2-oxoisovalerate dehydrogenase E2 component (dihydrolipoyl transacylase): DBT (110145657).
Links Enzyme N6-(dihydrolipoyl)lysine + (S)-2-Methylbutanoyl-CoA and [Dihydrolipoyllysine-residue (2-methylpropanoyl)transferase] S-(2-methylbutanoyl)dihydrolipoyllysine. (S)-2-Methylbutanoyl-CoA + Enzyme N6-(dihydrolipoyl)lysine <=> CoA + [Dihydrolipoyllysine-residue (2-methylpropanoyl)transferase] S-(2-methylbutanoyl)dihydrolipoyllysine (R03174, EC 2.3.1.168). Catalysed by 2-oxoisovalerate dehydrogenase E2 component (dihydrolipoyl transacylase): DBT.
Links Enzyme N6-(dihydrolipoyl)lysine + 3-Methylbutanoyl-CoA and [Dihydrolipoyllysine-residue (2-methylpropanoyl)transferase] S-(3-methylbutanoyl)dihydrolipoyllysine. 3-Methylbutanoyl-CoA + Enzyme N6-(dihydrolipoyl)lysine <=> CoA + [Dihydrolipoyllysine-residue (2-methylpropanoyl)transferase] S-(3-methylbutanoyl)dihydrolipoyllysine (R04097, EC 2.3.1.168). Catalysed by 2-oxoisovalerate dehydrogenase E2 component (dihydrolipoyl transacylase): DBT.
2-Oxoglutarate + Thiamin diphosphate => 3-Carboxy-1-hydroxypropyl-ThPP. 2-Oxoglutarate + Thiamin diphosphate <=> 3-Carboxy-1-hydroxypropyl-ThPP + CO2 (R00621, EC 1.2.4.2). Catalysed by 2-oxoglutarate dehydrogenase E1 component: OGDH (110137096).
3-Carboxy-1-hydroxypropyl-ThPP + Enzyme N6-(lipoyl)lysine <=> [Dihydrolipoyllysine-residue succinyltransferase] S-succinyldihydrolipoyllysine + Thiamin diphosphate (R03316, EC 1.2.4.2). Catalysed by 2-oxoglutarate dehydrogenase E1 component: OGDH.
Links Thiamin diphosphate + 3-Methyl-2-oxobutanoic acid and 2-Methyl-1-hydroxypropyl-ThPP. 3-Methyl-2-oxobutanoic acid + Thiamin diphosphate <=> 2-Methyl-1-hydroxypropyl-ThPP + CO2 (R07599, EC 1.2.4.4). Catalysed by 2-oxoisovalerate dehydrogenase E1 component subunit alpha: BCKDHA (110141453); 2-oxoisovalerate dehydrogenase E1 component subunit beta: BCKDHB (110140732).
Links 2-Methyl-1-hydroxypropyl-ThPP + Enzyme N6-(lipoyl)lysine and Thiamin diphosphate + [Dihydrolipoyllysine-residue (2-methylpropanoyl)transferase] S-(2-methylpropanoyl)dihydrolipoyllysine. 2-Methyl-1-hydroxypropyl-ThPP + Enzyme N6-(lipoyl)lysine <=> [Dihydrolipoyllysine-residue (2-methylpropanoyl)transferase] S-(2-methylpropanoyl)dihydrolipoyllysine + Thiamin diphosphate (R07600, EC 1.2.4.4). Catalysed by 2-oxoisovalerate dehydrogenase E1 component subunit alpha: BCKDHA; 2-oxoisovalerate dehydrogenase E1 component subunit beta: BCKDHB.
Links Thiamin diphosphate + 4-Methyl-2-oxopentanoate and 3-Methyl-1-hydroxybutyl-ThPP. 4-Methyl-2-oxopentanoate + Thiamin diphosphate <=> 3-Methyl-1-hydroxybutyl-ThPP + CO2 (R07601, EC 1.2.4.4). Catalysed by 2-oxoisovalerate dehydrogenase E1 component subunit alpha: BCKDHA; 2-oxoisovalerate dehydrogenase E1 component subunit beta: BCKDHB.
Links 3-Methyl-1-hydroxybutyl-ThPP + Enzyme N6-(lipoyl)lysine and Thiamin diphosphate + [Dihydrolipoyllysine-residue (2-methylpropanoyl)transferase] S-(3-methylbutanoyl)dihydrolipoyllysine. 3-Methyl-1-hydroxybutyl-ThPP + Enzyme N6-(lipoyl)lysine <=> [Dihydrolipoyllysine-residue (2-methylpropanoyl)transferase] S-(3-methylbutanoyl)dihydrolipoyllysine + Thiamin diphosphate (R07602, EC 1.2.4.4). Catalysed by 2-oxoisovalerate dehydrogenase E1 component subunit alpha: BCKDHA; 2-oxoisovalerate dehydrogenase E1 component subunit beta: BCKDHB.
Links Thiamin diphosphate + (S)-3-Methyl-2-oxopentanoic acid and 2-Methyl-1-hydroxybutyl-ThPP. (S)-3-Methyl-2-oxopentanoic acid + Thiamin diphosphate <=> 2-Methyl-1-hydroxybutyl-ThPP + CO2 (R07603, EC 1.2.4.4). Catalysed by 2-oxoisovalerate dehydrogenase E1 component subunit alpha: BCKDHA; 2-oxoisovalerate dehydrogenase E1 component subunit beta: BCKDHB.
Links 2-Methyl-1-hydroxybutyl-ThPP + Enzyme N6-(lipoyl)lysine and Thiamin diphosphate + [Dihydrolipoyllysine-residue (2-methylpropanoyl)transferase] S-(2-methylbutanoyl)dihydrolipoyllysine. 2-Methyl-1-hydroxybutyl-ThPP + Enzyme N6-(lipoyl)lysine <=> [Dihydrolipoyllysine-residue (2-methylpropanoyl)transferase] S-(2-methylbutanoyl)dihydrolipoyllysine + Thiamin diphosphate (R07604, EC 1.2.4.4). Catalysed by 2-oxoisovalerate dehydrogenase E1 component subunit alpha: BCKDHA; 2-oxoisovalerate dehydrogenase E1 component subunit beta: BCKDHB.
Thiamin diphosphate + 2-Oxoadipate => 4-Carboxy-1-hydroxybutyryl-ThPP. 2-Oxoadipate + Thiamin diphosphate <=> 4-Carboxy-1-hydroxybutyryl-ThPP + CO2 (R13166, EC 1.2.4.-). Catalysed by 2-oxoadipate dehydrogenase E1 component: DHTKD1 (110136997).
4-Carboxy-1-hydroxybutyryl-ThPP + Enzyme N6-(lipoyl)lysine <=> [Dihydrolipoyllysine-residue succinyltransferase] S-glutaryldihydrolipoyllysine + Thiamin diphosphate (R13167, EC 1.2.4.-). Catalysed by 2-oxoadipate dehydrogenase E1 component: DHTKD1.
[Dihydrolipoyllysine-residue succinyltransferase] S-glutaryldihydrolipoyllysine => Enzyme N6-(dihydrolipoyl)lysine + Glutaryl-CoA. Glutaryl-CoA + Enzyme N6-(dihydrolipoyl)lysine <=> CoA + [Dihydrolipoyllysine-residue succinyltransferase] S-glutaryldihydrolipoyllysine (R02571, EC 2.3.1.61). Catalysed by 2-oxoglutarate dehydrogenase E2 component (dihydrolipoamide succinyltransferase): DLST (110146198).
[Dihydrolipoyllysine-residue succinyltransferase] S-succinyldihydrolipoyllysine => Succinyl-CoA + Enzyme N6-(dihydrolipoyl)lysine. Succinyl-CoA + Enzyme N6-(dihydrolipoyl)lysine <=> CoA + [Dihydrolipoyllysine-residue succinyltransferase] S-succinyldihydrolipoyllysine (R02570, EC 2.3.1.61). Catalysed by 2-oxoglutarate dehydrogenase E2 component (dihydrolipoamide succinyltransferase): DLST.
(R)-Lipoate => Lipoyl-AMP. ATP + (R)-Lipoate <=> Diphosphate + Lipoyl-AMP (R07770, EC 6.3.1.20). Catalysed by medium-chain acyl-CoA ligase / lipoate-activating enzyme: ACSM1 (110150436).
Lipoyl-AMP => Enzyme N6-(lipoyl)lysine. Lipoyl-AMP + Lipoyl-carrier protein E2 <=> Enzyme N6-(lipoyl)lysine + AMP (R12450). Catalysed by lipoyltransferase 1: LIPT1.

The pathway described above: Lipoic acid metabolism - Odocoileus virginianus (white-tailed deer)
KEGG pathway ovr00785
Class: Metabolism > Metabolism of cofactors and vitamins

Modules complete in this genome
Glycine cleavage system (M00621)
Pyruvate oxidation, pyruvate => acetyl-CoA (M00307)
Lipoic acid biosynthesis, eukaryotes, octanoyl-ACP => dihydrolipoyl-H (M00882)
Lipoic acid biosynthesis, animals and bacteria, octanoyl-ACP => dihydrolipoyl-H => dihydrolipoyl-E2 (M00883)
